Organism: Aaosphaeria arxii CBS 175.79. Proteins placed by automatic annotation (unreviewed entries).

Sub-pathway: L-glutamate 5-semialdehyde from L-glutamate
Step 2 of 2: glutamate-5-semialdehyde dehydrogenase (EC 1.2.1.41). Genes: BU24DRAFT_273020 (A0A6A5XGN9)
  L-glutamate 5-semialdehyde + phosphate + NADP(+) = L-glutamyl 5-phosphate + NADPH + H(+) [RHEA:19541]

Sub-pathway: L-glutamate 5-semialdehyde from L-ornithine
Step 1 of 1: ornithine aminotransferase (EC 2.6.1.13). Genes: BU24DRAFT_190450 (A0A6A5XSZ5)
  a 2-oxocarboxylate + L-ornithine = L-glutamate 5-semialdehyde + an L-alpha-amino acid [RHEA:13877]

Sub-pathway: L-proline from L-glutamate 5-semialdehyde
Step 1 of 1: pyrroline-5-carboxylate reductase (EC 1.5.1.2). Genes: BU24DRAFT_421607 (A0A6A5XQU6)
  L-proline + NADP(+) = (S)-1-pyrroline-5-carboxylate + NADPH + 2 H(+) [RHEA:14109]

Pathway: L-proline biosynthesis (amino-acid biosynthesis) in Aaosphaeria arxii CBS 175.79.
